Organism: Rattus norvegicus (translated from human by orthology)

Regulation collected from pathway and interaction resources:
1. A0A0G2JSI8 regulates transcription of [this gene product] [HTRIdb; PMID 20610535]
2. E2f4 regulates transcription of [this gene product] [HTRIdb, PAZAR, ReMap, DoRothEA confidence B; PMID 17531812]
3. Foxo1 (Forkhead box protein O1) induces transcription of [this gene product] [ARACNe-GTEx, TFactS, DoRothEA confidence A; PMID 12351634]
4. Foxp3 regulates transcription of [this gene product] [HTRIdb; PMID 20554955]
5. Binding partners, no direction known: A0A8I6AJD1 [HINT, HPRD, SPIKE; PMID 16778766, 26496610]; Btg1 [HINT, HPRD, InnateDB, IntAct, Lit-BM-17, SPIKE; PMID 11136725, 25416956, 16189514, 20211142, 21900206, 31515488]; Btg2 [HINT, HPRD, IntAct, Lit-BM-17; PMID 11136725, 25416956]; Cnot1 [HINT, HPRD, IntAct, Lit-BM-17, MPPI, SPIKE; PMID 10637334, 16778766, 17353931, 22977175, 26496610]; Cnot10 [HINT, SPIKE; PMID 17353931, 33961781]; Cnot6 [HINT, HPRD; PMID 10637334, 11747467, 17452450]

Target: Cnot8
Identifier: A6HEQ7